A KEGG organism pathway
Organism: Limosilactobacillus panis (Prokaryotes > Bacteria > Bacilli > Limosilactobacillus)
Genes are placed on KEGG's reference pathway by orthology. The organism may not use every step.

Reaction sequence 1 (genes listed for only part of it):
1) Malonyl-[acyl-carrier protein] => Malonyl-[acp] methyl ester. Reaction R09543. No gene is listed for this step.
2) Malonyl-[acp] methyl ester => 3-Ketoglutaryl-[acp] methyl ester. Malonyl-[acp] methyl ester + Malonyl-[acyl-carrier protein] <=> 3-Ketoglutaryl-[acp] methyl ester + CO2 + Acyl-carrier protein (R10115, EC 2.3.1.179). Catalysed by 3-oxoacyl-[acyl-carrier-protein] synthase II: fabF (KZE55_05650).
3) 3-Ketoglutaryl-[acp] methyl ester => 3-Hydroxyglutaryl-[acp] methyl ester. 3-Ketoglutaryl-[acp] methyl ester + NADPH + H+ <=> 3-Hydroxyglutaryl-[acp] methyl ester + NADP+ (R10116, EC 1.1.1.100). Catalysed by 3-oxoacyl-[acyl-carrier protein] reductase: fabG (KZE55_05655).
4) 3-Hydroxyglutaryl-[acp] methyl ester => Enoylglutaryl-[acp] methyl ester. 3-Hydroxyglutaryl-[acp] methyl ester <=> Enoylglutaryl-[acp] methyl ester + H2O (R10117, EC 4.2.1.59). Catalysed by 3-hydroxyacyl-[acyl-carrier-protein] dehydratase: fabZ (KZE55_05640), fabZ (KZE55_05680).
5) Enoylglutaryl-[acp] methyl ester => Glutaryl-[acp] methyl ester. Enoylglutaryl-[acp] methyl ester + NADPH + H+ <=> Glutaryl-[acp] methyl ester + NADP+ (R10118, EC 1.3.1.10). Catalysed by enoyl-[acyl-carrier protein] reductase I: fabI (KZE55_05620).
6) Glutaryl-[acp] methyl ester => 3-Ketopimeloyl-[acp] methyl ester. Glutaryl-[acp] methyl ester + Malonyl-[acyl-carrier protein] <=> 3-Ketopimeloyl-[acp] methyl ester + CO2 + Acyl-carrier protein (R10119, EC 2.3.1.179). Catalysed by 3-oxoacyl-[acyl-carrier-protein] synthase II: fabF.
7) 3-Ketopimeloyl-[acp] methyl ester => 3-Hydroxypimeloyl-[acp] methyl ester. 3-Ketopimeloyl-[acp] methyl ester + NADPH + H+ <=> 3-Hydroxypimeloyl-[acp] methyl ester + NADP+ (R10120, EC 1.1.1.100). Catalysed by 3-oxoacyl-[acyl-carrier protein] reductase: fabG.
8) 3-Hydroxypimeloyl-[acp] methyl ester => Enoylpimeloyl-[acp] methyl ester. 3-Hydroxypimeloyl-[acp] methyl ester <=> Enoylpimeloyl-[acp] methyl ester + H2O (R10121, EC 4.2.1.59). Catalysed by 3-hydroxyacyl-[acyl-carrier-protein] dehydratase: fabZ.
9) Enoylpimeloyl-[acp] methyl ester => Pimeloyl-[acyl-carrier protein] methyl ester. Enoylpimeloyl-[acp] methyl ester + NADPH + H+ <=> Pimeloyl-[acyl-carrier protein] methyl ester + NADP+ (R10122, EC 1.3.1.10). Catalysed by enoyl-[acyl-carrier protein] reductase I: fabI.
10) Pimeloyl-[acyl-carrier protein] methyl ester => Pimeloyl-[acyl-carrier protein]. Reaction R09725. No gene is listed for this step.

Further reactions:
- Biotin => Biotinyl-5'-AMP. ATP + Biotin <=> Diphosphate + Biotinyl-5'-AMP (R01074, EC 6.3.4.15). Catalysed by BirA family transcriptional regulator, biotin operon repressor / biotin---[acetyl-CoA-carboxylase] ligase: KZE55_05475.
- Biotinyl-5'-AMP => Holo-[carboxylase]. Biotinyl-5'-AMP + Apo-[carboxylase] <=> AMP + Holo-[carboxylase] (R05145, EC 6.3.4.15). Catalysed by BirA family transcriptional regulator, biotin operon repressor / biotin---[acetyl-CoA-carboxylase] ligase: KZE55_05475.

Name of this pathway: Biotin metabolism - Limosilactobacillus panis
KEGG pathway lpas00780
Class: Metabolism > Metabolism of cofactors and vitamins
